Regulon: maker-scaffold05291-augustus-gene-0.16 targets
Species: Castanea mollissima
Database: PlantRegMap

Genes with the motif in their promoter (882):
g8148 augustus_masked-scaffold00517-abinit-gene-0.6 maker-scaffold00212-snap-gene-0.44 maker-scaffold00410-snap-gene-0.59 g13950 g7035 g79799 g45327 g28288 augustus_masked-scaffold09572-abinit-gene-0.0 g35830 g41394 augustus_masked-scaffold07174-abinit-gene-0.3 snap_masked-scaffold05147-abinit-gene-0.8 maker-scaffold01461-augustus-gene-0.25 g28162 g42138 maker-scaffold02480-augustus-gene-0.17 g63268 g18096 maker-scaffold29928-augustus-gene-0.0 g68396 g33852 g56969 g4977
g25630 maker-scaffold04100-augustus-gene-0.17 g60497 augustus_masked-scaffold02946-abinit-gene-0.6 maker-scaffold04575-augustus-gene-0.13 augustus_masked-scaffold04341-abinit-gene-0.2 g25115 g66937 g37349 maker-scaffold01292-augustus-gene-0.30 g50782 g33719 maker-scaffold02639-snap-gene-0.16 g2788 maker-scaffold26136-augustus-gene-0.4 g12502 maker-scaffold13052-augustus-gene-0.10 maker-scaffold00188-augustus-gene-1.32 snap_masked-scaffold00394-abinit-gene-0.18 g55065 augustus_masked-scaffold21125-abinit-gene-0.0 maker-scaffold00095-augustus-gene-1.49 snap_masked-scaffold09964-abinit-gene-0.5 snap_masked-scaffold00647-abinit-gene-0.34 g7982
maker-scaffold09225-snap-gene-0.9 g59650 g70441 g56827 g60111 g25468 g22699 maker-scaffold00268-snap-gene-0.40 g57422 augustus_masked-scaffold01342-abinit-gene-0.7 maker-scaffold15930-augustus-gene-0.3 g10005 g27106 g50563 maker-scaffold28973-augustus-gene-0.2 maker-scaffold12741-augustus-gene-0.8 g13049 g2291 g3185 g73472 g7503 g52737 g36016 g53597 augustus_masked-scaffold02298-abinit-gene-0.1
g37672 g26948 maker-scaffold01507-snap-gene-0.35 maker-scaffold00377-snap-gene-1.27 g7117 g6748 g57433 g22853 g10845 g35198 g42424 maker-scaffold04063-snap-gene-0.28 g61113 g9498 g39595 maker-scaffold18949-augustus-gene-0.2 g42937 g62704 g3719 g43779 g25183 g29844 g53646 g14369 maker-scaffold04325-augustus-gene-0.6
maker-scaffold02908-snap-gene-0.27 g28050 maker-scaffold01207-augustus-gene-0.36 maker-scaffold02937-snap-gene-0.24 g38596 maker-scaffold13640-augustus-gene-0.3 g60740 augustus_masked-scaffold00422-abinit-gene-0.13 maker-scaffold14747-augustus-gene-0.5 g54386 g24221 g12589 g16613 maker-scaffold11570-augustus-gene-0.6 snap_masked-scaffold03047-abinit-gene-0.14 g10758 g30887 g61820 g37968 maker-scaffold14926-augustus-gene-0.5 g25645 maker-scaffold10497-augustus-gene-0.7 g60285 g69993 g19777
snap_masked-scaffold00903-abinit-gene-0.30 augustus_masked-scaffold03800-abinit-gene-0.5 g60327 g28529 maker-scaffold01198-augustus-gene-0.28 augustus_masked-scaffold00070-abinit-gene-0.21 maker-scaffold16445-augustus-gene-0.1 g8795 g49915 g48045 maker-scaffold00883-augustus-gene-0.27 g47018 g35070 g55938 g46788 g59205 g28249 augustus_masked-scaffold00234-abinit-gene-0.9 g46253 g21414 g29151 augustus_masked-scaffold15004-abinit-gene-0.1 snap_masked-scaffold08937-abinit-gene-0.3 g6483 g15484
g34841 maker-scaffold05863-augustus-gene-0.15 g25978 g48928 g71683 maker-scaffold28836-snap-gene-0.0 snap_masked-scaffold40443-abinit-gene-0.0 maker-scaffold07974-augustus-gene-0.6 augustus_masked-scaffold09459-abinit-gene-0.0 g40138 g42875 augustus_masked-scaffold00059-abinit-gene-1.7 maker-scaffold08602-snap-gene-0.13 maker-scaffold08676-snap-gene-0.16 g37183 g4551 g16466 g41200 snap_masked-scaffold00298-abinit-gene-0.30 g39268 g60843 g1356 augustus_masked-scaffold08328-abinit-gene-0.0 g35566 g17947
g5445 g70963 g71526 g48161 g47019 g50771 augustus_masked-scaffold12641-abinit-gene-0.4 g79592 g28438 g29841 g54691 augustus_masked-scaffold10363-abinit-gene-0.0 g58209 g15238 maker-scaffold02083-augustus-gene-0.29 g28542 g62260 augustus_masked-scaffold07481-abinit-gene-0.2 g45222 g51153 g29336 g16210 g76122 g50737 maker-scaffold13218-snap-gene-0.5
g1346 g37638 g24409 g23537 g8626 g2314 g50095 g64668 g800 maker-scaffold00679-augustus-gene-0.44 g54473 g3835 g55178 g15495 g41620 g36226 augustus_masked-scaffold32043-abinit-gene-0.0 g17914 g53298 g28035 g42931 g32148 maker-scaffold07495-snap-gene-0.14 augustus_masked-scaffold05655-abinit-gene-0.5 g7476
maker-scaffold13480-augustus-gene-0.8 snap_masked-scaffold00027-abinit-gene-0.26 maker-scaffold03683-augustus-gene-0.24 g3777 g35788 g55360 augustus_masked-scaffold00840-abinit-gene-0.6 maker-scaffold01385-augustus-gene-0.31 g40243 g32994 g61114 maker-scaffold01199-snap-gene-0.30 g25366 maker-scaffold07085-augustus-gene-0.8 g58696 maker-scaffold02658-augustus-gene-0.21 g70889 g50327 maker-scaffold03331-augustus-gene-0.17 g22942 maker-scaffold11977-snap-gene-0.9 g25973 g46950 snap_masked-scaffold27849-abinit-gene-0.1 g50763
g24497 g9496 g8733 g34545 g52069 snap_masked-scaffold04941-abinit-gene-0.12 g65061 g67220 augustus_masked-scaffold00436-abinit-gene-0.4 g41666 g38704 g47620 g6605 g72986 g59914 augustus_masked-scaffold02249-abinit-gene-0.4 augustus_masked-scaffold02172-abinit-gene-0.2 g51385 g12302 g40602 g53125 augustus_masked-scaffold00765-abinit-gene-0.3 g44003 maker-scaffold07586-augustus-gene-0.6 g37602
maker-scaffold33222-snap-gene-0.1 g76429 g8166 augustus_masked-scaffold00812-abinit-gene-0.3 g41378 g20351 g54850 g12295 snap_masked-scaffold16812-abinit-gene-0.7 g25861 augustus_masked-scaffold04000-abinit-gene-0.1 g2175 maker-scaffold01219-snap-gene-0.24 g16247 g1483 g67561 g7320 maker-scaffold19186-augustus-gene-0.2 g24337 g6055 g75142 g77398 g1866 g22626 maker-scaffold10073-snap-gene-0.11
g42336 augustus_masked-scaffold01043-abinit-gene-0.5 g19500 g28506 g35362 maker-scaffold00595-snap-gene-0.30 g78583 g60434 g27277 g20198 maker-scaffold08288-snap-gene-0.12 g19676 g51109 g16176 maker-scaffold04506-augustus-gene-0.18 g32389 g62461 maker-scaffold00896-snap-gene-0.32 g13413 g26752 g34471 g16776 g55848 augustus_masked-scaffold06541-abinit-gene-0.0 maker-scaffold01721-augustus-gene-0.22
g25132 g6156 g50905 g61640 g58642 g14988 maker-scaffold00128-augustus-gene-1.30 g47376 maker-scaffold09367-snap-gene-0.5 snap_masked-scaffold03417-abinit-gene-0.24 snap_masked-scaffold01586-abinit-gene-0.26 g7321 g28735 g69040 g49901 g27826 maker-scaffold00368-snap-gene-0.41 g13794 augustus_masked-scaffold04905-abinit-gene-0.1 g34290 g5811 maker-scaffold09199-augustus-gene-0.12 g58613 maker-scaffold02143-snap-gene-0.30 g62511
g62729 g66591 maker-scaffold00432-snap-gene-0.40 g26813 g70842 maker-scaffold00263-augustus-gene-0.31 maker-scaffold16535-snap-gene-0.6 snap_masked-scaffold07251-abinit-gene-0.5 g43967 g47884 maker-scaffold00870-snap-gene-0.38 g73333 g45338 g49190 g38327 g8390 g69823 maker-scaffold02732-snap-gene-0.20 g20514 maker-scaffold13991-snap-gene-0.1 g17293 g11765 g49387 g53918 g33161
augustus_masked-scaffold22425-abinit-gene-0.0 maker-scaffold03771-augustus-gene-0.14 g68769 g62132 g55363 augustus_masked-scaffold02587-abinit-gene-0.1 g679 g476 g76300 maker-scaffold06398-augustus-gene-0.11 g10041 g3019 maker-scaffold00064-snap-gene-0.36 maker-scaffold12508-snap-gene-0.8 maker-scaffold03545-augustus-gene-0.17 maker-scaffold03091-augustus-gene-0.19 g38680 g18672 maker-scaffold05438-augustus-gene-0.7 snap_masked-scaffold06008-abinit-gene-0.13 maker-scaffold07341-snap-gene-0.13 g65098 g6984 g31727 g54002
g11984 g46703 maker-scaffold07939-snap-gene-0.15 g38990 g28990 g71244 augustus_masked-scaffold02679-abinit-gene-0.9 g62117 g6165 augustus_masked-scaffold21090-abinit-gene-0.1 g68078 g78582 g57310 g58220 g79915 g30359 maker-scaffold22263-augustus-gene-0.2 g12417 g2690 g14295 g57361 maker-scaffold00882-snap-gene-0.45 augustus_masked-scaffold00053-abinit-gene-1.10 g19672 maker-scaffold21923-augustus-gene-0.2
snap_masked-scaffold11460-abinit-gene-0.6 g32239 g15914 g17400 maker-scaffold14206-augustus-gene-0.3 g17735 maker-scaffold03491-augustus-gene-0.25 maker-scaffold05654-snap-gene-0.14 maker-scaffold04394-snap-gene-0.13 g7661 augustus_masked-scaffold09184-abinit-gene-0.3 maker-scaffold00851-snap-gene-0.51 g13683 g12800 g42786 maker-scaffold02795-augustus-gene-0.14 g8365 augustus_masked-scaffold16456-abinit-gene-0.0 g46250 g67710 augustus_masked-scaffold01324-abinit-gene-0.13 g42128 maker-scaffold10029-snap-gene-0.14 augustus_masked-scaffold27352-abinit-gene-0.0 maker-scaffold04471-augustus-gene-0.9
g26627 maker-scaffold01273-snap-gene-0.34 g3422 g1443 g50988 g68820 maker-scaffold01349-augustus-gene-0.36 g71562 maker-scaffold02644-augustus-gene-0.35 g4208 g63024 g10279 maker-scaffold00308-augustus-gene-0.46 g63359 g3039 maker-scaffold00732-snap-gene-0.52 g45625 g34008 g78907 g33784 g35718 g27959 g6991 g64258 g50179
g43469 maker-scaffold00180-augustus-gene-1.13 g27706 maker-scaffold00590-snap-gene-0.40 g41743 g30488 augustus_masked-scaffold07411-abinit-gene-0.3 g10294 g76597 g16848 maker-scaffold07122-augustus-gene-0.12 g65872 g38709 augustus_masked-scaffold21893-abinit-gene-0.1 g69828 maker-scaffold04025-snap-gene-0.28 g42643 maker-scaffold03353-augustus-gene-0.14 g66601 maker-scaffold16404-snap-gene-0.7 g6473 g19315 maker-scaffold25212-snap-gene-0.4 g38784 maker-scaffold01925-snap-gene-0.31
g36721 g56144 g1534 g12412 augustus_masked-scaffold02058-abinit-gene-0.12 maker-scaffold00052-snap-gene-1.63 g56022 augustus_masked-scaffold02916-abinit-gene-0.10 maker-scaffold00920-augustus-gene-0.44 g49369 maker-scaffold00191-augustus-gene-0.23 augustus_masked-scaffold10501-abinit-gene-0.0 g11659 maker-scaffold09035-snap-gene-0.9 snap_masked-scaffold21023-abinit-gene-0.2 g13820 g27120 maker-scaffold00457-augustus-gene-1.13 g20552 g59648 maker-scaffold00022-augustus-gene-1.33 g55649 g56637 maker-scaffold00383-snap-gene-0.23 g36247
g40070 g37490 g46739 augustus_masked-scaffold04946-abinit-gene-0.5 g36195 maker-scaffold12392-snap-gene-0.7 augustus_masked-scaffold02107-abinit-gene-0.3 g35945 augustus_masked-scaffold05476-abinit-gene-0.4 g4240 g54523 g13716 g6210 maker-scaffold02368-augustus-gene-0.27 augustus_masked-scaffold00247-abinit-gene-0.11 g31688 g21990 g68013 g9218 g15632 g17220 g73555 g58985 snap_masked-scaffold16925-abinit-gene-0.6 snap_masked-scaffold18799-abinit-gene-0.1
g14118 g28531 g35533 g19189 g64570 g28033 maker-scaffold23871-snap-gene-0.2 augustus_masked-scaffold00971-abinit-gene-0.7 augustus_masked-scaffold03383-abinit-gene-0.3 g6808 g80041 g50185 snap_masked-scaffold02060-abinit-gene-0.13 augustus_masked-scaffold03307-abinit-gene-0.6 g55791 g22952 g27743 g2223 g19671 augustus_masked-scaffold12062-abinit-gene-0.3 augustus_masked-scaffold33831-abinit-gene-0.1 g55790 maker-scaffold01276-augustus-gene-0.31 augustus_masked-scaffold01977-abinit-gene-0.3 g32697
maker-scaffold19385-snap-gene-0.5 g78577 g74951 maker-scaffold03289-augustus-gene-0.33 g20353 g66414 snap_masked-scaffold40975-abinit-gene-0.1 g40415 g16208 g79946 g12543 snap_masked-scaffold04021-abinit-gene-0.14 g13507 g52216 g52506 maker-scaffold03451-snap-gene-0.15 maker-scaffold04485-augustus-gene-0.12 g12317 g10004 g61199 g56903 augustus_masked-scaffold07335-abinit-gene-0.0 maker-scaffold15096-snap-gene-0.10 g28024 g4323
augustus_masked-scaffold05507-abinit-gene-0.2 maker-scaffold05314-augustus-gene-0.17 g3876 g19932 maker-scaffold02605-snap-gene-0.22 g43357 augustus_masked-scaffold02466-abinit-gene-0.2 maker-scaffold22369-augustus-gene-0.4 g20679 maker-scaffold04415-augustus-gene-0.13 maker-scaffold00045-snap-gene-1.66 maker-scaffold16864-augustus-gene-0.8 g11203 g61614 g59975 g12331 g21405 maker-scaffold21574-augustus-gene-0.3 g31228 g38605 g43205 augustus_masked-scaffold13929-abinit-gene-0.0 g48095 augustus_masked-scaffold00368-abinit-gene-1.0 g50736
g68257 maker-scaffold08404-snap-gene-0.14 g62911 maker-scaffold01058-snap-gene-0.34 g1621 g56077 g58143 g42080 g57148 g26201 g59359 maker-scaffold07005-augustus-gene-0.14 g15792 maker-scaffold01761-augustus-gene-0.25 maker-scaffold00514-snap-gene-0.38 g25548 maker-scaffold00406-snap-gene-0.49 maker-scaffold10405-snap-gene-0.11 g30695 g9941 g35069 maker-scaffold07709-snap-gene-0.14 g70955 maker-scaffold07190-snap-gene-0.16 snap_masked-scaffold00916-abinit-gene-0.15
g41299 g19979 g48566 g34474 g67708 g47264 g17169 g24692 g5189 maker-scaffold02823-augustus-gene-0.25 g9994 maker-scaffold19766-augustus-gene-0.3 g7370 g40493 g30733 maker-scaffold05335-augustus-gene-0.12 g45791 g39932 g78731 maker-scaffold03445-augustus-gene-0.20 g68666 maker-scaffold11938-snap-gene-0.9 g28034 g36552 g28710
g51473 g42846 g943 g25442 g30699 maker-scaffold02956-snap-gene-0.16 g46252 snap_masked-scaffold18444-abinit-gene-0.3 g16548 g46744 g27514 g58161 g21137 augustus_masked-scaffold05623-abinit-gene-0.1 augustus_masked-scaffold01281-abinit-gene-0.1 g77809 g35580 g46255 g47885 g74689 maker-scaffold18425-snap-gene-0.4 augustus_masked-scaffold20835-abinit-gene-0.0 g28736 g14034 g47625
g48865 g62222 maker-scaffold08721-snap-gene-0.13 g58864 g34522 g45328 g34441 maker-scaffold02505-augustus-gene-0.20 g13850 g39970 g55781 augustus_masked-scaffold10363-abinit-gene-0.1 g52705 maker-scaffold13706-augustus-gene-0.6 g42066 g73825 g58192 maker-scaffold14933-augustus-gene-0.4 g25015 g47017 g8188 augustus_masked-scaffold02900-abinit-gene-0.6 g13668 g36553 g300
g39596 g1489 g79906 g74183 maker-scaffold15247-augustus-gene-0.6 maker-scaffold22982-snap-gene-0.5 g40416 maker-scaffold10482-snap-gene-0.4 g21186 g18020 maker-scaffold00033-snap-gene-2.11 g1715 augustus_masked-scaffold14937-abinit-gene-0.0 g59630 maker-scaffold00719-augustus-gene-0.53 g65173 g42919 g47006 g35430 g12501 g48380 g70993 augustus_masked-scaffold07177-abinit-gene-0.1 maker-scaffold08564-augustus-gene-0.13 g73241
g51278 g70659 g30301 g17777 g26314 maker-scaffold00980-augustus-gene-0.35 augustus_masked-scaffold14323-abinit-gene-0.0 g59206 g16469 g60830 g20493 g46822 g26101 augustus_masked-scaffold03196-abinit-gene-0.1 g60814 g55154 g21066 g79158 maker-scaffold01232-augustus-gene-0.22 g62116 g70384 g52302 g28836 maker-scaffold01338-snap-gene-0.45 maker-scaffold01228-snap-gene-0.70
g4082 g13325 maker-scaffold06321-augustus-gene-0.13 g17916 g54066 g40622 snap_masked-scaffold05171-abinit-gene-0.8 g25623 augustus_masked-scaffold09155-abinit-gene-0.1 g42876 g39652 g26908 g55372 g59724 g66435 augustus_masked-scaffold02643-abinit-gene-0.1 g18454 g28505 g11250 g40551 g16347 g26959 g22347 augustus_masked-scaffold10845-abinit-gene-0.0 g3036
g35439 g37775 maker-scaffold00678-augustus-gene-0.21 maker-scaffold24106-augustus-gene-0.3 g51152 g68646 g48026 g59779 g5182 augustus_masked-scaffold19234-abinit-gene-0.1 g6162 augustus_masked-scaffold05815-abinit-gene-0.3 maker-scaffold00402-augustus-gene-1.22 g29409 g48038 snap_masked-scaffold00291-abinit-gene-0.22 g5272 g67596 g77473 g56143 g4317 g34006 augustus_masked-scaffold08672-abinit-gene-0.3 g17966 snap_masked-scaffold03873-abinit-gene-0.18
maker-scaffold01485-snap-gene-0.32 g45802 g33318 g40757 snap_masked-scaffold03156-abinit-gene-0.13 g72263 g6977 maker-scaffold00009-snap-gene-0.38 maker-scaffold02642-snap-gene-0.29 g66925 g40505 g23539 g64582 maker-scaffold00674-augustus-gene-0.37 g70134 augustus_masked-scaffold10123-abinit-gene-0.0 g47703 maker-scaffold29441-augustus-gene-0.3 maker-scaffold19597-snap-gene-0.4 g23682 g18450 augustus_masked-scaffold13275-abinit-gene-0.0 maker-scaffold13887-snap-gene-0.3 g1578 maker-scaffold01378-augustus-gene-0.24
g74133 g44521 augustus_masked-scaffold02552-abinit-gene-0.0 g62027 augustus_masked-scaffold04456-abinit-gene-0.3 g7195 augustus_masked-scaffold03146-abinit-gene-0.4 g10062 g23508 augustus_masked-scaffold16812-abinit-gene-0.0 g61337 g21680 g47040 g28000 g2238 augustus_masked-scaffold23919-abinit-gene-0.0 g1302 g14724 g76266 maker-scaffold03000-snap-gene-0.24 g34750 g27722 maker-scaffold39464-augustus-gene-0.2 augustus_masked-scaffold00900-abinit-gene-0.11 g19526
g66774 augustus_masked-scaffold02792-abinit-gene-0.6 maker-scaffold08914-augustus-gene-0.7 g75559 maker-scaffold02186-snap-gene-0.18 g19847 g53607
